Pathway: Cysteine and methionine metabolism - Pseudomonas bubulae
KEGG pathway pbub00270
Organism: Pseudomonas bubulae (Prokaryotes > Bacteria > other Gammaproteobacteria > Pseudomonas)
Genes are placed on KEGG's reference pathway by orthology. The organism may not use every step.
Only part of this genome's gene assignments is listed here.
Class: Metabolism > Amino acid metabolism

Cysteine biosynthesis, serine => cysteine (module M00021, complete in this genome)
(1) L-Serine <=> O-Acetyl-L-serine. L-Serine + Acetyl-CoA <=> O-Acetyl-L-serine + CoA (R00586, EC 2.3.1.30). Catalysed by serine O-acetyltransferase: epsC (V6B39_04265), cysE (V6B39_08760).
(2) O-Acetyl-L-serine + Hydrogen sulfide => L-Cysteine. O-Acetyl-L-serine + Hydrogen sulfide <=> L-Cysteine + Acetate (R00897, EC 2.5.1.47). Catalysed by cysteine synthase: cysK (V6B39_19720).

Methionine biosynthesis, aspartate => homoserine => methionine (module M00017, partly present)
(1) L-Aspartate => 4-Phospho-L-aspartate. Reaction R00480.
(2) 4-Phospho-L-aspartate => L-Aspartate 4-semialdehyde. L-Aspartate 4-semialdehyde + Orthophosphate + NADP+ <=> 4-Phospho-L-aspartate + NADPH + H+ (R02291, EC 1.2.1.11). Catalysed by aspartate-semialdehyde dehydrogenase: asd (V6B39_13425).
(3) L-Aspartate 4-semialdehyde <=> L-Homoserine. L-Homoserine + NAD+ <=> L-Aspartate 4-semialdehyde + NADH + H+ (R01773, EC 1.1.1.3). Catalysed by homoserine dehydrogenase: V6B39_22240. Alternatively: L-Homoserine + NADP+ <=> L-Aspartate 4-semialdehyde + NADPH + H+ (R01775, EC 1.1.1.3). Catalysed by homoserine dehydrogenase: V6B39_22240.
(4) L-Homoserine <=> O-Succinyl-L-homoserine. Reaction R01777.
(5) O-Succinyl-L-homoserine => L-Cystathionine. Reaction R03260.
(6) From the product of step 3: L-Homoserine => O-Phospho-L-homoserine. Reaction R01771.
(7) O-Phospho-L-homoserine => L-Cystathionine. Reaction R13363.
(8) L-Cystathionine => L-Homocysteine. Reaction R01286.
(9) L-Homocysteine => L-Methionine. 5-Methyltetrahydrofolate + L-Homocysteine <=> Tetrahydrofolate + L-Methionine (R00946, EC 2.1.1.13). Catalysed by 5-methyltetrahydrofolate--homocysteine methyltransferase: metH (V6B39_14665). Alternatively: 5-Methyltetrahydropteroyltri-L-glutamate + L-Homocysteine <=> Tetrahydropteroyltri-L-glutamate + L-Methionine (R04405, EC 2.1.1.14). Catalysed by 5-methyltetrahydropteroyltriglutamate--homocysteine methyltransferase: metE (V6B39_09070).

Methionine degradation (module M00035, partly present)
(1) L-Methionine => S-Adenosyl-L-methionine. Orthophosphate + Diphosphate + S-Adenosyl-L-methionine <=> ATP + L-Methionine + H2O (R00177, EC 2.5.1.6). Catalysed by S-adenosylmethionine synthetase: metK (V6B39_05845).
(2) S-Adenosyl-L-methionine => S-Adenosyl-L-homocysteine. Reaction R04858.
(3) S-Adenosyl-L-homocysteine => L-Homocysteine. S-Adenosyl-L-homocysteine + H2O <=> Adenosine + L-Homocysteine (R00192, EC 3.13.2.1). Catalysed by adenosylhomocysteinase: ahcY (V6B39_05750).
(4) L-Serine + L-Homocysteine => L-Cystathionine. Reaction R01290.

Further reactions
* S-Adenosyl-L-methionine => S-Adenosylmethioninamine. S-Adenosyl-L-methionine + H+ <=> S-Adenosylmethioninamine + CO2 (R00178, EC 4.1.1.50). Catalysed by S-adenosylmethionine decarboxylase: speD (V6B39_06235).
* S-Adenosylmethioninamine => 5'-Methylthioadenosine. S-Adenosylmethioninamine + Putrescine <=> 5'-Methylthioadenosine + Spermidine (R01920, EC 2.5.1.16). Catalysed by spermidine synthase: speE (V6B39_18805).
* S-Methyl-5-thio-D-ribose 1-phosphate <=> S-Methyl-5-thio-D-ribulose 1-phosphate (R04420, EC 5.3.1.23). Catalysed by methylthioribose-1-phosphate isomerase: mtnA (V6B39_12040).
* 2,3-Diketo-5-methylthiopentyl-1-phosphate => 1,2-Dihydroxy-5-(methylthio)pent-1-en-3-one. 2,3-Diketo-5-methylthiopentyl-1-phosphate + H2O <=> 1,2-Dihydroxy-5-(methylthio)pent-1-en-3-one + Orthophosphate (R07395, EC 3.1.3.77). Catalysed by enolase-phosphatase E1: mtnC (V6B39_18830).
* 5'-S-Methyl-5'-thioinosine => S-Methyl-5-thio-D-ribose 1-phosphate. 5'-S-Methyl-5'-thioinosine + Orthophosphate <=> Hypoxanthine + S-Methyl-5-thio-D-ribose 1-phosphate (R09668, EC 2.4.2.44). Catalysed by 5'-methylthioinosine phosphorylase: V6B39_11105.
* (S)-2-Aminobutanoate => gamma-L-Glutamyl-L-2-aminobutyrate. ATP + L-Glutamate + (S)-2-Aminobutanoate <=> ADP + Orthophosphate + gamma-L-Glutamyl-L-2-aminobutyrate (R10993, EC 6.3.2.2). Catalysed by glutamate---cysteine ligase: gshA (V6B39_02555).
* L-Cysteine <=> D-Cysteine (R00903, EC 5.1.1.10). Catalysed by amino-acid racemase: alr (V6B39_16775).
* O-Phospho-L-serine <=> 3-Phosphonooxypyruvate. O-Phospho-L-serine + 2-Oxoglutarate <=> 3-Phosphonooxypyruvate + L-Glutamate (R04173, EC 2.6.1.52). Catalysed by phosphoserine aminotransferase: serC (V6B39_12050).
* 3-Phosphonooxypyruvate <=> 3-Phospho-D-glycerate. 3-Phospho-D-glycerate + NAD+ <=> 3-Phosphonooxypyruvate + NADH + H+ (R01513, EC 1.1.1.95). Catalysed by D-3-phosphoglycerate dehydrogenase / 2-oxoglutarate reductase: serA (V6B39_04360).
* O-Phospho-L-serine => L-Cysteine. O-Phospho-L-serine + Hydrogen sulfide <=> L-Cysteine + Orthophosphate (R07274, EC 2.5.1.47). Catalysed by cysteine synthase: cysK.
* O-Acetyl-L-serine => S-Sulfo-L-cysteine. O-Acetyl-L-serine + Thiosulfate <=> S-Sulfo-L-cysteine + Acetate (R03132, EC 2.5.1.144). Catalysed by S-sulfo-L-cysteine synthase (O-acetyl-L-serine-dependent): cysM (V6B39_10025).

Modules complete in this genome
* Cysteine biosynthesis, serine => cysteine (M00021)
* Methionine salvage pathway (M00034)
